Response to iron deficiency

Organism: Jatropha curcas
Source: Plant Reactome R-JCU-9025714

Inferred computationally, by protein orthology, from the curated rice pathway; names of forms and residue numbers follow that pathway's proteins.

Part of: Inorganic nutrients metabolism
Child pathways:
- Mugineic acid biosynthesis (followed by: Iron uptake and transport in root vascular system)
- Iron uptake and transport in root vascular system

Genes (sub-pathways included) (15): JcCA0009632.10, JcCA0077901.10, JcCA0127891.20, JcCA0199501.10, JcCA0200941.10, JcCA0264101.20, JcCA0310301.10, JcCA0313021.10, JcCA0313731.10, JcCB0045441.20, JcCB0060681.10, JcCB0279111.10, JcCB0371021.10, JcCB0772731.10, JcPR04G356P.10